# Streptomycin biosynthesis - Endozoicomonas montiporae
KEGG pathway emp00521
Organism: Endozoicomonas montiporae (Prokaryotes > Bacteria > other Gammaproteobacteria > Endozoicomonas)
Derived from the reference map by orthology, which does not show that the pathway is active here.
Class: Metabolism > Biosynthesis of other secondary metabolites

Streptomycin is an aminocyclitol-aminoglycoside antibiotic produced by Streptomyces griseus. Streptomycin consists of aminocyclitol (streptidine), 6-deoxyhexose (streptose), and N-methyl-L-glucosamine moieties, which are formed by independent biosynthetic pathways. All of the moieties are derived from D-glucose. The streptidine moiety is synthesized via myo-inositol, which is then oxidized at C-1 and transaminated to give scyllo-inosamine. After phosphorylation, the compound is transamidinated by arginine. The same procedure is repeated at the C-3 position. The streptose moiety is made from D-glucose via a dTDP-glucose pathway. The exact biosynthetic route for the N-methyl-L-glucosamine moiety is unknown, though the biosynthetic gene cluster have been proposed.

Reactions:
  dTDP-4-dehydro-beta-L-rhamnose => dTDP-L-rhamnose. dTDP-L-rhamnose + NADP+ <=> dTDP-4-dehydro-beta-L-rhamnose + NADPH + H+ (R02777, EC 1.1.1.133). Catalysed by dTDP-4-dehydrorhamnose reductase: rfbD (EZMO1_0922).
  D-Glucose 1-phosphate <=> D-Glucose 6-phosphate (R08639, EC 5.4.2.2). Catalysed by phosphoglucomutase: pgm (EZMO1_1139).
  1D-myo-Inositol 3-phosphate => myo-Inositol. 1D-myo-Inositol 3-phosphate + H2O <=> myo-Inositol + Orthophosphate (R01187, EC 3.1.3.25). Catalysed by myo-inositol-1(or 4)-monophosphatase: suhB (EZMO1_1880).
  D-Glucose => D-Glucose 6-phosphate. ATP + D-Glucose <=> ADP + D-Glucose 6-phosphate (R00299, EC 2.7.1.2). Catalysed by glucokinase: glk (EZMO1_0818).
